N-acetylmuramate degradation in Sphaerospermopsis reniformis

Class: Amino-sugar metabolism. Proteins placed by automatic annotation (unreviewed entries).

Member: N-acetylmuramic acid 6-phosphate etherase (EC 4.2.1.126). Genes: murQ (SR1949_22210, A0A480A4H0)
  N-acetyl-D-muramate 6-phosphate + H2O = N-acetyl-D-glucosamine 6-phosphate + (R)-lactate [RHEA:26410]
